Pathway: RNA polymerase - Neoundibacterium piscinae
KEGG pathway upi03020
Organism: Neoundibacterium piscinae (Prokaryotes > Bacteria > Betaproteobacteria > Neoundibacterium)
The steps and any description are KEGG's general ones. This genome's genes are matched to them by orthology.
Class: Genetic Information Processing > Transcription

[Genes]
- rpoB (EJG51_014110): DNA-directed RNA polymerase subunit beta [K03043; EC 2.7.7.6]
- rpoC (EJG51_014115): DNA-directed RNA polymerase subunit beta' [K03046; EC 2.7.7.6]
- rpoA (EJG51_009325): DNA-directed RNA polymerase subunit alpha [K03040; EC 2.7.7.6]
- EJG51_002255: DNA-directed RNA polymerase subunit omega [K03060; EC 2.7.7.6]
